AMP biosynthesis via salvage pathway in Vibrio ziniensis

Class: Purine metabolism. Proteins placed by automatic annotation (unreviewed entries).

Sub-pathway: AMP from ADP
Step 1 of 1: adenylate kinase (EC 2.7.4.3). Genes: adk (G5S32_04085, A0A6G7CGL9)
  AMP + ATP = 2 ADP [RHEA:12973]

Sub-pathway: AMP from adenine
Step 1 of 1: adenine phosphoribosyltransferase (EC 2.4.2.7). Genes: apt (G5S32_10090, A0A6G7CJM7)
  AMP + diphosphate = 5-phospho-alpha-D-ribose 1-diphosphate + adenine [RHEA:16609]
